beta-Lactam resistance - Oerskovia sp. KBS0722
KEGG pathway oek01501
Organism: Oerskovia sp. KBS0722 (Prokaryotes > Bacteria > Actinomycetota > Oerskovia)
Derived from the reference map by orthology, which does not show that the pathway is active here.
Class: Human Diseases > Drug resistance: antimicrobial

Interactions and regulation (reference wiring, genes placed by orthology):
- beta-Lactam antibiotics inhibits FFI11_011665 [ftsI].

Genes:
- FFI11_004585: glycoside hydrolase family 3 protein [K01207; EC 3.2.1.52]
- FFI11_017035: beta-glucosidase [K01207; EC 3.2.1.52]
- FFI11_011665: penicillin-binding protein 2 [K03587; EC 3.4.16.4]
